Pyridoxal 5'-phosphate salvage in Nocardioides caeni

Class: Cofactor metabolism. Proteins placed by automatic annotation (unreviewed entries).

Sub-pathway: pyridoxal 5'-phosphate from pyridoxine 5'-phosphate
Step 1 of 1: pyridoxal 5'-phosphate synthase (EC 1.4.3.5). Genes: pdxH (E9934_12555, A0A4S8NAS1)
  pyridoxine 5'-phosphate + O2 = pyridoxal 5'-phosphate + H2O2 [RHEA:15149]
  pyridoxamine 5'-phosphate + O2 + H2O = pyridoxal 5'-phosphate + H2O2 + NH4(+) [RHEA:15817]
